L-threonine degradation via oxydo-reductase pathway in Actinomyces urogenitalis DSM 15434

Class: Amino-acid degradation. Proteins placed by automatic annotation (unreviewed entries).

Sub-pathway: glycine from L-threonine
Step 2 of 2: glycine C-acetyltransferase (EC 2.3.1.29). Genes: kbl (HMPREF0058_0803, C0W4J5)
  glycine + acetyl-CoA = (2S)-2-amino-3-oxobutanoate + CoA [RHEA:20736]
